Protein biosynthesis > organelle machinery > plastidial ribosome > large ribosomal subunit proteome > component psRPL5
Oryza brachyantha, MapMan bin assignment (PLAZA 5.0)

Identifier: 17.7.2.1.5
Parent bin: Protein biosynthesis > organelle machinery > plastidial ribosome > large ribosomal subunit proteome

Genes assigned to this bin (1):
- OB03G11920
